gluconeogenesis III

Organism: Nelumbo nucifera
Source: SacredlotusCyc enzyme list, placed on PMN pathways by enzyme name (computationally predicted pathway/genome database)

Identifier: PWY66-399
Pathway class: Gluconeogenesis
Linked pathways: pyruvate -> L-alanine + 2-oxoglutarate <=> pyruvate + L-glutamate -> (S)-lactate + NAD+ <=> pyruvate + NADH + H+; D-glucopyranose 6-phosphate -> glycogen biosynthesis
Expected taxonomic range: Metazoa
Evidence in the reference record: experimental
References: PMID 11544610, 10448530

Summary (from the reference record of this pathway):
General Background

Blood glucose levels in mammals are maintained during fasting by utilization of liver glycogen stores. When this reserve is depleted, glucose must be generated from non-sugar carbon substrates in the process known as gluconeogenesis. Most of the reactions in the process are the exact reversal of glycolysis reactions. However, the three reactions of glycolysis catalyzed by glucokinase/hexokinase, phosphofructokinase and pyruvate kinase that occur with a free energy change are circumvented during gluconeogenesis by using different enzymes.

Gluconeogenesis in mammals is perfomed primarily in the liver and to a lesser extent in the kidney cortex and intestine. The pathway is considered to start with pyruvate. The liver utilizes mainly lactate (EC 1.1.1.27) and alanine (EC 2.6.1.2) as the pyruvate source [PMID 458501]. Glycerol can also function as a gluconeogenic precursor, entering the pathway at the level of dihydroxyacetone phosphate (EC 2.7.1.30 and EC 1.1.1.8).

Lactate is formed in skeletal muscle cells during anaerobic glycolysis [PMID 14960150]. It is converted to pyruvate by lactate dehydrogenase. The conversion of glucose to lactate and back to glucose is referred to as the Cori cycle [PMID 5355347, 10484349].

In humans, gluconeogenesis occurs during periods of fasting or rigorous exercise. As carbohydrates are limited under these circumstances, it is often associated with ketosis. Hepatic gluconeogenesis is tightly regulated by the opposing actions of insulin and glucagon [PMID 19450513].

About this Pathway

In mammals gluconeogenesis is initiated in the mitochondria with the carboxylation of pyruvate to form oxaloacetate. This reaction is catalyzed by pyruvate carboxylase and requires 1 molecule of ATP [PMID 13840551]. The enzyme is stimulated by high levels of acetyl coA produced by β oxidation of fatty acids and inhibited by high levels of ADP [PMID 9597748].

Most of the remaining steps of gluconeogenesis occur in the cytosol. Since oxaloacetate cannot leave the mitochondria, two enzymes, mitochondrial malate dehydrogenase and cytosolic malate dehydrogenase, form part of a shuttle to transport oxaloacetate from the mitochondria to the cytosol. Oxaloacetate is first reduced to malate in an NADH-dependent reaction catalyzed by mitochondrial malate dehydrogenase. Malate is transported into the cytosol and oxidized back to oxaloacetate by cytosolic malate dehydrogenase [PMID 6849808].

The cytosolic phosphoenolpyruvate decarboxylase decarboxylates and phosphorylates oxaloacetate to form phosphoenolpyruvate at the expense of 1 mole of GTP [PMID 6304730]. The next steps are akin to reverse glycolysis, with the exception of the rate limiting step of gluconeogenesis, the conversion of fructose-1,6-bisphosphate to fructose-6-phosphate, which is catalyzed by the gluconeogenic enzyme fructose-1,6-bisphosphatase [PMID 8387495].

The final step of gluconeogenesis occurs in the lumen of the endoplasmic reticulum, where glucose-6-phosphate is hydrolyzed to glucose by glucose-6-phosphatase [PMID 12093795]. Glucose transporters in the endoplasmic reticulum membrane then shuttle glucose into the cytoplasm [PMID 8211187]. Since many tissues (for example, skeletal muscle) lack glucose-6-phosphatase, in these tissues gluconeogenesis is utilized for the synthesis of glycogen rather than free glucose.

Reaction steps:
1. pyruvate + hydrogen carbonate + ATP => H+ + oxaloacetate + ADP + phosphate (EC 6.4.1.1; PYRUVATE-CARBOXYLASE-RXN)
   enzyme: pyruvate carboxylase, encoded by LOC104592964
2. (S)-malate + NAD+ <=> oxaloacetate + NADH + H+ (EC 1.1.1.37; MALATE-DEH-RXN)
   enzyme: malate dehydrogenase, encoded by LOC104610015, LOC104610142, LOC104587331, LOC104612123, LOC104600872, LOC104613084, LOC104602371, LOC104604498, LOC104604574, LOC104598330, LOC104605538, LOC104607582, LOC104592062
3. oxaloacetate + GTP <=> CO2 + phosphoenolpyruvate + GDP (EC 4.1.1.32; 4.1.1.32-RXN)
   enzyme: phosphoenolpyruvate carboxykinase (GTP), encoded by LOC104610545, LOC104587315, LOC104595577
4. phosphoenolpyruvate + H2O <=> 2-phospho-D-glycerate (EC 4.2.1.11; 2PGADEHYDRAT-RXN)
   enzyme: enolase, encoded by LOC104611838, LOC104587589, LOC104600649, LOC104612508, LOC104601180, LOC104597028, LOC104597800
5. 2-phospho-D-glycerate <=> 3-phospho-D-glycerate (EC 5.4.2.11; RXN-15513)
   enzyme: phosphoglycerate mutase, encoded by LOC104587113, LOC104587197, LOC104600104
6. 3-phospho-D-glycerate + ATP <=> 3-phospho-D-glyceroyl phosphate + ADP (EC 2.7.2.3; PHOSGLYPHOS-RXN)
   enzyme: phosphoglycerate kinase, encoded by LOC104610834, LOC104595091, LOC104606042
7. H+ + 3-phospho-D-glyceroyl phosphate + NADH <=> D-glyceraldehyde 3-phosphate + phosphate + NAD+ (EC 1.2.1.12; GAPOXNPHOSPHN-RXN)
   enzyme: glyceraldehyde-3-phosphate dehydrogenase, encoded by LOC104592682, LOC104586725, LOC104611012, LOC104606825, LOC104591636, LOC104591639, LOC104591924
8. D-glyceraldehyde 3-phosphate <=> glycerone phosphate (EC 5.3.1.1; TRIOSEPISOMERIZATION-RXN)
   enzyme: triose-phosphate isomerase, encoded by LOC104602457, LOC104605197, LOC104605564, LOC104597191
9. glycerone phosphate + D-glyceraldehyde 3-phosphate <=> β-D-fructofuranose 1,6-bisphosphate (EC 4.1.2.13; F16ALDOLASE-RXN)
   enzyme: fructose-bisphosphate aldolase, encoded by LOC104609996, LOC104592611, LOC104612484, LOC104587765, LOC104613328, LOC104602041, LOC104594310, LOC104589811, LOC104607517
   follows step 7
10. β-D-fructofuranose 1,6-bisphosphate + H2O => β-D-fructofuranose 6-phosphate + phosphate (EC 3.1.3.11; F16BDEPHOS-RXN; location: periplasm (sensu Gram-negative Bacteria), cytosol)
   enzyme: fructose-1,6-bisphosphatase, encoded by LOC104586867, LOC104599883, LOC104601169, LOC104595502, LOC104597042
11. β-D-fructofuranose 6-phosphate <=> α-D-glucose 6-phosphate (EC 5.3.1.9; PGLUCISOM-RXN)
   enzyme: glucose-6-phosphate isomerase, encoded by LOC104601885, LOC109113970, LOC104603808, LOC104595713, LOC104608602
12. D-glucopyranose 6-phosphate + H2O => D-glucopyranose + phosphate (EC 3.1.3.58, 3.1.3.9; RXN66-526; location: periplasm (sensu Gram-negative Bacteria))
   enzyme: glucose-6-phosphate phosphatase, encoded by LOC104604655

Genes (61): LOC104592964, LOC104610015, LOC104610142, LOC104587331, LOC104612123, LOC104600872, LOC104613084, LOC104602371, LOC104604498, LOC104604574, LOC104598330, LOC104605538, LOC104607582, LOC104592062, LOC104610545, LOC104587315, LOC104595577, LOC104611838, LOC104587589, LOC104600649, LOC104612508, LOC104601180, LOC104597028, LOC104597800, LOC104587113, LOC104587197, LOC104600104, LOC104610834, LOC104595091, LOC104606042, LOC104592682, LOC104586725, LOC104611012, LOC104606825, LOC104591636, LOC104591639, LOC104591924, LOC104602457, LOC104605197, LOC104605564, LOC104597191, LOC104609996, LOC104592611, LOC104612484, LOC104587765, LOC104613328, LOC104602041, LOC104594310, LOC104589811, LOC104607517, LOC104586867, LOC104599883, LOC104601169, LOC104595502, LOC104597042, LOC104601885, LOC109113970, LOC104603808, LOC104595713, LOC104608602, LOC104604655
